A KEGG organism pathway
Organism: Brachybacterium huguangmaarense (Prokaryotes > Bacteria > Actinomycetota > Brachybacterium)
Projected from a reference pathway through KEGG orthologs, so not all of it need apply to this organism.

## Reaction sequence 1
1) UMP <=> UDP. ATP + UMP <=> ADP + UDP (R00158, EC 2.7.4.22). Catalysed by uridylate kinase: pyrH (BRM3_07525).
2) UDP <=> UTP. ATP + UDP <=> ADP + UTP (R00156, EC 2.7.4.6). Catalysed by nucleoside-diphosphate kinase: ndk (BRM3_07380).
3) UTP => CTP. ATP + UTP + Ammonia <=> ADP + Orthophosphate + CTP (R00571, EC 6.3.4.2). Catalysed by CTP synthase: BRM3_13250. Alternatively: ATP + UTP + L-Glutamine + H2O <=> ADP + Orthophosphate + CTP + L-Glutamate (R00573, EC 6.3.4.2). Catalysed by CTP synthase: BRM3_13250.
4) CTP <=> CDP. ATP + CDP <=> ADP + CTP (R00570, EC 2.7.4.6). Catalysed by nucleoside-diphosphate kinase: ndk.

## Reaction sequence 2
1) ADP => dADP. dADP + Thioredoxin disulfide + H2O <=> Thioredoxin + ADP (R02017, EC 1.17.4.1). Catalysed by ribonucleoside-diphosphate reductase alpha chain: nrdE (BRM3_06635); ribonucleoside-diphosphate reductase beta chain: nrdF (BRM3_06695).
2) dADP => dATP. ATP + dADP <=> ADP + dATP (R01137, EC 2.7.4.6). Catalysed by nucleoside-diphosphate kinase: ndk.
3) New starting compound: GDP => dGDP. dGDP + Thioredoxin disulfide + H2O <=> GDP + Thioredoxin (R02019, EC 1.17.4.1). Catalysed by ribonucleoside-diphosphate reductase alpha chain: nrdE; ribonucleoside-diphosphate reductase beta chain: nrdF.
4) dGDP => dGTP. ATP + dGDP <=> ADP + dGTP (R01857, EC 2.7.4.6). Catalysed by nucleoside-diphosphate kinase: ndk.
5) New starting compound: CDP => dCDP. dCDP + Thioredoxin disulfide + H2O <=> Thioredoxin + CDP (R02024, EC 1.17.4.1). Catalysed by ribonucleoside-diphosphate reductase alpha chain: nrdE; ribonucleoside-diphosphate reductase beta chain: nrdF.
6) dCDP <=> dCTP. ATP + dCDP <=> ADP + dCTP (R02326, EC 2.7.4.6). Catalysed by nucleoside-diphosphate kinase: ndk.
7) New starting compound: UDP => dUDP. dUDP + Thioredoxin disulfide + H2O <=> Thioredoxin + UDP (R02018, EC 1.17.4.1). Catalysed by ribonucleoside-diphosphate reductase alpha chain: nrdE; ribonucleoside-diphosphate reductase beta chain: nrdF.
8) dUDP <=> dUTP. ATP + dUDP <=> ADP + dUTP (R02331, EC 2.7.4.6). Catalysed by nucleoside-diphosphate kinase: ndk.

## Reaction sequence 3
1) L-Glutamine => Carbamoyl phosphate. 2 ATP + L-Glutamine + HCO3- + H2O <=> 2 ADP + Orthophosphate + L-Glutamate + Carbamoyl phosphate (R00575, EC 6.3.5.5). Catalysed by carbamoyl-phosphate synthase large subunit: carB (BRM3_12660); carbamoyl-phosphate synthase small subunit: carA (BRM3_12665).
2) Carbamoyl phosphate => N-Carbamoyl-L-aspartate. Carbamoyl phosphate + L-Aspartate <=> Orthophosphate + N-Carbamoyl-L-aspartate (R01397, EC 2.1.3.2). Catalysed by aspartate carbamoyltransferase catalytic subunit: BRM3_12680.
3) N-Carbamoyl-L-aspartate <=> (S)-Dihydroorotate. (S)-Dihydroorotate + H2O <=> N-Carbamoyl-L-aspartate (R01993, EC 3.5.2.3). Catalysed by dihydroorotase: BRM3_12675.
4) (S)-Dihydroorotate <=> Orotate. (S)-Dihydroorotate + Quinone <=> Orotate + Hydroquinone (R01868, EC 1.3.5.2). Catalysed by dihydroorotate dehydrogenase: BRM3_11765.
5) Orotate + 5-Phospho-alpha-D-ribose 1-diphosphate <=> Orotidine 5'-phosphate. Orotidine 5'-phosphate + Diphosphate <=> Orotate + 5-Phospho-alpha-D-ribose 1-diphosphate (R01870, EC 2.4.2.10). Catalysed by orotate phosphoribosyltransferase: BRM3_06130.
6) Orotidine 5'-phosphate => UMP. Orotidine 5'-phosphate <=> UMP + CO2 (R00965, EC 4.1.1.23). Catalysed by orotidine-5'-phosphate decarboxylase: pyrF (BRM3_12655).

## Reaction sequence 4 (genes listed for only part of it)
1) UDP => dUDP. Reaction R02018 (nrdE, nrdF), as in step 7 of reaction sequence 2.
2) dUDP <=> dUTP. Reaction R02331 (ndk), as in step 8 of reaction sequence 2.
3) dUTP => dUMP. dUTP + H2O <=> dUMP + Diphosphate (R02100, EC 3.6.1.23). Catalysed by dUTP diphosphatase: dut (BRM3_12825).
4) dUMP => dTMP. 5,10-Methylenetetrahydrofolate + dUMP + NADPH + H+ <=> Tetrahydrofolate + dTMP + NADP+ (R06613, EC 2.1.1.148). Catalysed by thymidylate synthase (FAD): thyX (BRM3_07685).
5) dTMP => dTDP. Reaction R02094. No gene is listed for this step.
6) dTDP <=> dTTP. ATP + dTDP <=> ADP + dTTP (R02093, EC 2.7.4.6). Catalysed by nucleoside-diphosphate kinase: ndk.

## Further reactions
Uracil => UMP. UMP + Diphosphate <=> Uracil + 5-Phospho-alpha-D-ribose 1-diphosphate (R00966, EC 2.4.2.9). Catalysed by uracil phosphoribosyltransferase: upp (BRM3_02865); pyrimidine operon attenuation protein / uracil phosphoribosyltransferase: pyrR (BRM3_12685).
UMP => Uridine. UMP + H2O <=> Uridine + Orthophosphate (R00963, EC 3.1.3.5). Catalysed by 5'-nucleotidase: BRM3_12530.
dUMP => Deoxyuridine. dUMP + H2O <=> Deoxyuridine + Orthophosphate (R02102, EC 3.1.3.5). Catalysed by 5'-nucleotidase: BRM3_12530.
Deoxyuridine => dUMP. ATP + Deoxyuridine <=> ADP + dUMP (R02099, EC 2.7.1.21). Catalysed by thymidine kinase: BRM3_11045.
Deoxyuridine <=> Uracil. Deoxyuridine + Orthophosphate <=> Uracil + 2-Deoxy-D-ribose 1-phosphate (R02484, EC 2.4.2.4). Catalysed by thymidine phosphorylase: BRM3_08370.
dTMP => Thymidine. dTMP + H2O <=> Thymidine + Orthophosphate (R01569, EC 3.1.3.5). Catalysed by 5'-nucleotidase: BRM3_12530.
Thymidine => dTMP. ATP + Thymidine <=> ADP + dTMP (R01567, EC 2.7.1.21). Catalysed by thymidine kinase: BRM3_11045.
Thymidine <=> Thymine + 2-Deoxy-D-ribose 1-phosphate. Thymidine + Orthophosphate <=> Thymine + 2-Deoxy-D-ribose 1-phosphate (R01570, EC 2.4.2.4). Catalysed by thymidine phosphorylase: BRM3_08370.
dTTP => dTMP. dTTP + H2O <=> dTMP + Diphosphate (R11323, EC 3.6.1.-). Catalysed by nucleoside triphosphate pyrophosphatase: BRM3_08410.
UTP => UMP. UTP + H2O <=> UMP + Diphosphate (R00662, EC 3.6.1.-). Catalysed by nucleoside triphosphate pyrophosphatase: BRM3_08410.
UTP => dUTP. UTP + Formate <=> dUTP + CO2 + H2O (R11635, EC 1.1.98.6). Catalysed by ribonucleoside-triphosphate reductase (formate): BRM3_06680.
CTP => CMP. CTP + H2O <=> CMP + Diphosphate (R00515, EC 3.6.1.-). Catalysed by nucleoside triphosphate pyrophosphatase: BRM3_08410.
CMP => Cytidine. CMP + H2O <=> Cytidine + Orthophosphate (R00511, EC 3.1.3.5). Catalysed by 5'-nucleotidase: BRM3_12530.
dCMP => Deoxycytidine. dCMP + H2O <=> Deoxycytidine + Orthophosphate (R01664, EC 3.1.3.5). Catalysed by 5'-nucleotidase: BRM3_12530.
2'-Deoxy-5-hydroxymethylcytidine-5'-diphosphate => 2'-Deoxy-5-hydroxymethylcytidine-5'-triphosphate. 2'-Deoxy-5-hydroxymethylcytidine-5'-diphosphate + ATP <=> 2'-Deoxy-5-hydroxymethylcytidine-5'-triphosphate + ADP (R00139, EC 2.7.4.6). Catalysed by nucleoside-diphosphate kinase: ndk.
Deoxycytidine => Deoxyuridine. Deoxycytidine + H2O <=> Deoxyuridine + Ammonia (R02485, EC 3.5.4.5). Catalysed by cytidine deaminase: BRM3_08365.
dCTP => dUTP. dCTP + H2O <=> dUTP + Ammonia (R02325, EC 3.5.4.13). Catalysed by dCTP deaminase: dcd (BRM3_06405).
Cytidine => Uridine. Cytidine + H2O <=> Uridine + Ammonia (R01878, EC 3.5.4.5). Catalysed by cytidine deaminase: BRM3_08365.
CTP => dCTP. CTP + Formate <=> dCTP + CO2 + H2O (R11636, EC 1.1.98.6). Catalysed by ribonucleoside-triphosphate reductase (formate): BRM3_06680.

The pathway described above: Pyrimidine metabolism - Brachybacterium huguangmaarense
KEGG pathway bhq00240
Class: Metabolism > Nucleotide metabolism

## Modules complete in this genome
Pyrimidine ribonucleotide biosynthesis, UMP => UDP/UTP,CDP/CTP (M00052)
Deoxyribonucleotide biosynthesis, ADP/GDP/CDP/UDP => dATP/dGTP/dCTP/dUTP (M00053)
